Organism: Neptunomonas qingdaonensis. Proteins placed by automatic annotation (unreviewed entries).

Sub-pathway: 2-hydroxy-3-oxobutyl phosphate from D-ribulose 5-phosphate
Step 1 of 1: 3,4-dihydroxy-2-butanone-4-phosphate synthase (EC 4.1.99.12). Genes: ribB (SAMN05216175_101458, A0A1I2M8H5)
  D-ribulose 5-phosphate = (2S)-2-hydroxy-3-oxobutyl phosphate + formate + H(+) [RHEA:18457]

Sub-pathway: 5-amino-6-(D-ribitylamino)uracil from GTP
Step 1 of 4: GTP cyclohydrolase II (EC 3.5.4.25). Genes: ribA (SAMN05216175_101467, A0A1I2M758)
  GTP + 4 H2O = 2,5-diamino-6-hydroxy-4-(5-phosphoribosylamino)-pyrimidine + formate + 2 phosphate + 3 H(+) [RHEA:23704]
Step 2 of 4: diaminohydroxyphosphoribosylaminopyrimidine deaminase (EC 3.5.4.26); 5-amino-6-(5-phosphoribosylamino)uracil reductase (EC 1.1.1.193). Genes: SAMN05216175_101456 (A0A1I2M867)
  2,5-diamino-6-hydroxy-4-(5-phosphoribosylamino)-pyrimidine + H2O + H(+) = 5-amino-6-(5-phospho-D-ribosylamino)uracil + NH4(+) [RHEA:21868]
  5-amino-6-(5-phospho-D-ribitylamino)uracil + NADP(+) = 5-amino-6-(5-phospho-D-ribosylamino)uracil + NADPH + H(+) [RHEA:17845]

Sub-pathway: riboflavin from 2-hydroxy-3-oxobutyl phosphate and 5-amino-6-(D-ribitylamino)uracil
Step 1 of 2: 6,7-dimethyl-8-ribityllumazine synthase (EC 2.5.1.78). Genes: ribH (SAMN05216175_101459, A0A1I2MCL2), ribH (SAMN05216175_103327, A0A1I2PEK7)
  (2S)-2-hydroxy-3-oxobutyl phosphate + 5-amino-6-(D-ribitylamino)uracil = 6,7-dimethyl-8-(1-D-ribityl)lumazine + phosphate + 2 H2O + H(+) [RHEA:26152]

Pathway: riboflavin biosynthesis (cofactor biosynthesis) in Neptunomonas qingdaonensis.
